Tetrahydrofolate interconversion in Sinorhizobium glycinis

Class: One-carbon metabolism. Proteins placed by automatic annotation (unreviewed entries).

Member: glycine hydroxymethyltransferase (EC 2.1.2.1); D-alanine 2-hydroxymethyltransferase (EC 2.1.2.7). Genes: glyA (AU381_01000, A0A178XZ56)
  (6R)-5,10-methylene-5,6,7,8-tetrahydrofolate + glycine + H2O = (6S)-5,6,7,8-tetrahydrofolate + L-serine [RHEA:15481]
  (6R)-5,10-methylene-5,6,7,8-tetrahydrofolate + D-alanine + H2O = 2-methylserine + (6S)-5,6,7,8-tetrahydrofolate [RHEA:10064]
Member: methylenetetrahydrofolate reductase (NADH) (EC 1.5.1.54); methylenetetrahydrofolate reductase [NAD(P)H] (EC 1.5.1.20). Genes: AU381_22620 (A0A178XSW8), AU381_16430 (A0A178Y5A6)
  (6S)-5-methyl-5,6,7,8-tetrahydrofolate + NAD(+) = (6R)-5,10-methylene-5,6,7,8-tetrahydrofolate + NADH + H(+) [RHEA:19821]
Member: formate--tetrahydrofolate ligase (EC 6.3.4.3). Genes: fhs (AU381_21415, A0A178XUG0)
  (6S)-5,6,7,8-tetrahydrofolate + formate + ATP = (6R)-10-formyltetrahydrofolate + ADP + phosphate [RHEA:20221]
Member: methylenetetrahydrofolate dehydrogenase (NADP(+)) (EC 1.5.1.5); methenyltetrahydrofolate cyclohydrolase (EC 3.5.4.9). Genes: folD (AU381_03890, A0A178Y2S2)
  (6R)-5,10-methylene-5,6,7,8-tetrahydrofolate + NADP(+) = (6R)-5,10-methenyltetrahydrofolate + NADPH [RHEA:22812]
  (6R)-5,10-methenyltetrahydrofolate + H2O = (6R)-10-formyltetrahydrofolate + H(+) [RHEA:23700]
